Iron-sulfur cluster biosynthesis in Bordetella genomosp. 7

Class: Cofactor biosynthesis. Proteins placed by automatic annotation (unreviewed entries).

Member: cysteine desulfurase (EC 2.8.1.7). Genes: iscS (CAL19_10135, A0A261RDZ5)
  (sulfur carrier)-H + L-cysteine = (sulfur carrier)-SH + L-alanine [RHEA:43892]
